PRPP biosynthesis

Organism: Spirodela polyrhiza
Source: SpirodelaCyc enzyme list, placed on PMN pathways by enzyme name (computationally predicted pathway/genome database)

Identifier: PWY0-662
Synonyms: 5-phosphoribosyl 1-pyrophosphate biosynthesis
Pathway class: Sugar Phosphate Biosynthesis
Linked pathways: D-ribose 5-phosphate -> pentose phosphate pathway (non-oxidative branch) -> ribose phosphorylation
Evidence in the reference record: experimental

Summary (from the reference record of this pathway):
General background: Phosphoribosyl-α-1-diphosphate (PRPP) is the starting point for the de novo biosynthesis of purines (see DENOVOPURINE3-PWY, superpathway of purine nucleotides de novo biosynthesis I) and histidine biosynthesis and is the phosphoribosyl donor involved in the biosynthesis and salvage of pyrimidines (see UMP biosynthesis, pyrimidine salvage pathway) and tryptophan biosynthesis. Therefore PRPP synthases catalyzing PRPP are believed to be essential for all free living organisms [PMID 15820655]. PRPP may be synthesized from ribose 5-phosphate by PRPP synthase or, alternately, by the enzymes phosphopentomutase, ribose 1-phosphokinase (putative), and ribose 1,5-bisphosphokinase as shown in E. coli [PMID 12700258]. About the pathway: The PRPP synthases catalyzing the formation of PRPP from ribose 5-phosphate (RPP) can be divided into two classes. Class 1 comprises the 'classical' PRPP synthases requiring inorganic phosphate (Pi) for maximal activity. Class 2 is a recently discovered novel group of PRPP synthases which do not need Pi for activity, exhibit a low specificity for diphosphoryl donors and lack allosteric regulation [PMID 11278632] [PMID 11604537]. The genes encoding four isoforms of 5-phospho-D-ribosyl alpha-1-diphosphate synthase, i.e. PRPP synthases 1 to 4 have been identified in Arabidopsis thaliana and partially characterized. PRPP synthases 1 and 2 belong to the classic class I and reach maximal activity only when provided with Pi whereas PRPP synthases 3 and 4 were independent of Pi for activity [PMID 10082968]. The occurrence of those two classes of PRPP synthases in plants has been discussed as a functional redundancy that may support the PRPP formation over a wide range and more independent of intracellular Pi concentrations.

Reactions in order:
1. D-ribose 5-phosphate + ATP => H+ + 5-phospho-α-D-ribose 1-diphosphate + AMP (EC 2.7.6.1; PRPPSYN-RXN)
   enzyme: ribose-phosphate diphosphokinase, encoded by SPIPO14G0033100, SPIPO16G0055600, SPIPO5G0060000, SPIPO30G0004000

Genes (4): SPIPO14G0033100, SPIPO16G0055600, SPIPO5G0060000, SPIPO30G0004000
